A KEGG organism pathway
Organism: Gigantopelta aegis (peltospirid snail) (Eukaryotes > Animals > other Protostomes > Mollusks)
Derived from the reference map by orthology, which does not show that the pathway is active here.

## Interactions and regulation (reference wiring, genes placed by orthology)
- 121375736 [RAD50] binds 121380228 [MRE11].
- 121375736 [RAD50] is linked to 121388040 [NBN] (relation type not given).
- 121367742 [BRIP1] binds 121385660 [TOPBP1].
- 121375351 [BABAM] binds 121371746 [BRE], 121367989 [BRCC3] and 121383793 [FAM175A].
- 121381997 [SYCP3] inhibits 121384627 [BRCA2].
- 121384627 [BRCA2] binds 121385424 [SHFM1].

## Genes
- 121371541: polyribonucleotide nucleotidyltransferase 1, mitochondrial-like [K00962; EC 2.7.7.8]
- 121379897: cyclin-dependent kinase 1-like [K02087; EC 2.7.11.22, 2.7.11.23]
- 121391463: cyclin-dependent kinase 1-A-like [K02087; EC 2.7.11.22, 2.7.11.23]
- 121391466: LOW QUALITY PROTEIN: cell division control protein 2 homolog B-like [K02087; EC 2.7.11.22, 2.7.11.23]
- 121391911: LOW QUALITY PROTEIN: cell division control protein 2 homolog [K02087; EC 2.7.11.22, 2.7.11.23]
- 121385285: cyclin-dependent kinase 2-like [K02206; EC 2.7.11.22]
- 121370641: DNA replication licensing factor mcm5-like [K02209; EC 5.6.2.3]
- 121375090: LOW QUALITY PROTEIN: DNA replication licensing factor mcm7-like [K02210; EC 5.6.2.3]
- 121388818: DNA replication licensing factor MCM4-like [K02212; EC 5.6.2.3]
- 121386691: serine/threonine-protein kinase Chk1-like [K02216; EC 2.7.11.1]
- 121382242: DNA polymerase delta catalytic subunit-like [K02327; EC 2.7.7.7]
- 121379115: DNA polymerase delta subunit 2-like [K02328]
- 121368426: DNA replication licensing factor mcm2-like [K02540; EC 5.6.2.3]
- 121377043: zygotic DNA replication licensing factor mcm3-like [K02541; EC 5.6.2.3]
- 121385234: zygotic DNA replication licensing factor mcm6-like [K02542; EC 5.6.2.3]
- 121389455: cell cycle checkpoint protein RAD1-like [K02830; EC 3.1.11.2]
- 121381205: single-stranded DNA-binding protein, mitochondrial-like [K03111]
- 121378775: DNA topoisomerase 3-alpha-like isoform X1 [K03165; EC 5.6.2.1]
- 121381333: DNA topoisomerase 3-beta-1-like [K03165; EC 5.6.2.1]
- 121367482: DNA polymerase delta subunit 3-like isoform X1 [K03504]
- 121369428: DNA polymerase delta subunit 4-like [K03505]
- 121366178: LOW QUALITY PROTEIN: DNA repair protein RAD51 homolog 1-like [K04482]
- 121372182: DNA repair protein RAD51 homolog 1 [K04482]
- 121370659: serine-protein kinase ATM-like isoform X1 [K04728; EC 2.7.11.1]
- 121386375: serine/threonine-protein kinase ATR-like [K06640; EC 2.7.11.1]
- 121368989: serine/threonine-protein kinase Chk2-like [K06641; EC 2.7.11.1]
- 121392397: probable myosin light chain kinase DDB_G0271550 [K06641; EC 2.7.11.1]
- 121375101: cell cycle checkpoint protein RAD17-like [K06662]
- 121368279: replication protein A 70 kDa DNA-binding subunit-like [K07466]
- 121382358: DNA mismatch repair protein Mlh1-like [K08734]
- 121377225: DNA mismatch repair protein Msh6-like [K08737]
- 121384627: LOW QUALITY PROTEIN: breast cancer type 2 susceptibility protein homolog [K08775]
- 121370000: crossover junction endonuclease MUS81-like isoform X1 [K08991; EC 3.1.22.-]
- 121376509: structure-specific endonuclease subunit SLX4-like isoform X1 [K10484]
- 121368320: ubiquitin-conjugating enzyme E2 N [K10580; EC 2.3.2.23]
- 121374060: E3 ubiquitin-protein ligase HERC2-like isoform X1 [K10595; EC 2.3.2.26]
- 121372164: E3 ubiquitin-protein ligase RNF8-like [K10667; EC 2.3.2.27]
- 121381219: BRCA1-associated RING domain protein 1-like isoform X1 [K10683]
- 121388517: ubiquitin-conjugating enzyme E2 variant 2-like [K10704]
- 121391260: ubiquitin-conjugating enzyme E2 variant 2-like [K10704]
- 121385660: DNA topoisomerase 2-binding protein 1-A-like [K10728]
- 121389337: uncharacterized protein LOC121389337 [K10730; EC 5.6.2.4]
- 121375883: replication protein A 32 kDa subunit-like [K10739]
- 121380873: uncharacterized protein LOC121380873 [K10740]
- 121390950: DNA replication ATP-dependent helicase/nuclease DNA2-like [K10742; EC 5.6.2.3, 3.1.-.-]
- 121370332: exonuclease 1-like [K10746; EC 3.1.-.-]
- 121378472: DNA ligase 1-like [K10747; EC 6.5.1.1, 6.5.1.6, 6.5.1.7]
- 121380228: LOW QUALITY PROTEIN: double-strand break repair protein MRE11-like [K10865]
- 121375736: DNA repair protein RAD50-like [K10866; EC 3.6.-.-]
- 121388040: nibrin-like isoform X1 [K10867]
- 121371722: DNA repair protein RAD51 homolog 2-like [K10869]
- 121369018: DNA repair protein RAD51 homolog 3-like [K10870]
- 121368450: DNA repair protein RAD51 homolog 4-like [K10871]
- 121392635: LOW QUALITY PROTEIN: DNA repair protein RAD52 homolog [K10873]
- 121375258: DNA repair and recombination protein RAD54-like [K10875; EC 5.6.2.-]
- 121378963: DNA repair and recombination protein RAD54B-like [K10877; EC 5.6.2.-]
- 121383238: DNA repair protein XRCC2-like [K10879]
- 121370042: DNA repair protein XRCC3-like [K10880]
- 121385424: 26S proteasome complex subunit SEM1-like [K10881]
- 121378512: crossover junction endonuclease EME1-like isoform X1 [K10882; EC 3.1.22.-]
- 121369843: LOW QUALITY PROTEIN: Fanconi anemia group M protein-like [K10896]
- 121381161: Werner syndrome ATP-dependent helicase homolog [K10900; EC 5.6.2.4]
- 121384438: Bloom syndrome protein homolog [K10901; EC 5.6.2.4]
- 121376487: ATP-dependent DNA helicase Q5-like [K10902; EC 5.6.2.4]
- 121386335: checkpoint protein HUS1-like isoform X1 [K10903]
- 121367608: ATR-interacting protein-like isoform X1 [K10905]
- 121371895: recQ-mediated genome instability protein 1-like [K10990]
- 121368017: cell cycle checkpoint control protein RAD9A-like isoform X1 [K10994; EC 3.1.11.2]
- 121375930: regulator of telomere elongation helicase 1-like [K11136; EC 5.6.2.3]
- 121374902: histone H2A [K11251]
- 121378365: core histone macro-H2A.1-like isoform X1 [K11251]
- 121378536: histone H2A.V [K11251]
- 121376512: sister chromatid cohesion protein PDS5 homolog A-B-like isoform X1 [K11267]
- 121366891: histone H1-delta-like [K11275]
- 121366892: histone H1-delta-like [K11275]
- 121366895: histone H1-delta-like [K11275]
- 121366978: putative histone H1.6 [K11275]
- 121366979: histone H1-delta-like [K11275]
- 121366980: putative histone H1.6 [K11275]
- 121367005: histone H1-delta-like [K11275]
- 121367006: histone H1-delta-like [K11275]
- 121367017: putative histone H1.6 [K11275]
- 121367213: histone H1-delta-like [K11275]
- 121371967: histone H1-delta-like [K11275]
- 121374272: histone 24-like [K11275]
- 121374273: histone H1-delta-like [K11275]
- 121375385: histone H1-delta-like [K11275]
- 121376960: histone H1-delta-like [K11275]
- 121378517: histone H1-delta-like [K11275]
- 121390969: histone H1-delta-like [K11275]
- 121391019: histone H1-delta-like [K11275]
- 121391020: histone H1-delta-like [K11275]
- 121367989: lys-63-specific deubiquitinase BRCC36-like [K11864; EC 3.4.19.-]
- 121371746: BRISC and BRCA1-A complex member 2-like [K12173]
- 121368154: structure-specific endonuclease subunit slx1-like [K15078; EC 3.6.1.-]
- 121376159: ATP-dependent DNA helicase PIF1-like [K15255; EC 5.6.2.3]
- 121380345: uncharacterized protein LOC121380345 [K15338; EC 3.1.-.-]
- 121383201: flap endonuclease GEN homolog 1-like isoform X1 [K15338; EC 3.1.-.-]
- 121367742: Fanconi anemia group J protein homolog [K15362; EC 5.6.2.3]
- 121375788: uncharacterized protein LOC121375788 [K15365]
- 121381997: synaptonemal complex protein 3-like [K19528]
- 121383793: BRISC complex subunit Abraxas 2-like [K20774]
- 121375351: BRISC and BRCA1-A complex member 1-like [K20776]
- 121376483: LOW QUALITY PROTEIN: mediator of DNA damage checkpoint protein 1-like [K20780]
- 121382920: tumor suppressor p53-binding protein 1 [K20915]
- 121377412: E3 SUMO-protein ligase NSE2-like [K22756; EC 2.3.2.-]
- 121379015: fidgetin-like protein 1 [K22766; EC 5.6.2.-]
- 121378922: structural maintenance of chromosomes protein 5-like [K22803]
- 121374205: structural maintenance of chromosomes protein 6-like isoform X1 [K22804]
- 121388522: DNA repair-scaffolding protein-like [K22806]
- 121375395: non-structural maintenance of chromosomes element 1 homolog [K22817; EC 2.3.2.27]
- 121368411: non-structural maintenance of chromosomes element 3 homolog [K22823]
- 121383054: EP300-interacting inhibitor of differentiation 3-like [K22825]
- 121389777: zinc finger SWIM domain-containing protein 7-like isoform X1 [K25770]
- 121371840: ATPase SWSAP1-like [K25771]
- 121375502: SMC5-SMC6 complex localization factor protein 1-like [K26126]
- 121384115: uncharacterized protein LOC121384115 isoform X1 [K26127]

The pathway described above: Homologous recombination - Gigantopelta aegis (peltospirid snail)
KEGG pathway gae03440
Class: Genetic Information Processing > Replication and repair
